Pathway: fumaric aciduria pathway
Species: Canis lupus familiaris
Database: Rat Genome Database Pathway Ontology annotations
Description: A severe autosomal recessive metabolic disorder resulting from defects in the fumarate hydratase enzyme and manifesting in early-onset hypotonia, psychomotor and brain abnormalities.
Identifier: PW:0002098
Synonyms: fumaric aciduria disease pathway
Parent terms: is a inborn error of metabolism pathway; is a muscle hypotonia disorder pathway
Evidence codes: ISO sequence orthology

Genes annotated directly: ISO from SMPDB (21):
- ACO2 (aconitase 2)
- CS (citrate synthase)
- DLAT (dihydrolipoamide S-acetyltransferase)
- DLD (dihydrolipoamide dehydrogenase)
- DLST (dihydrolipoamide S-succinyltransferase)
- FH (fumarate hydratase)
- IDH3A (isocitrate dehydrogenase (NAD(+)) 3 catalytic subunit alpha)
- IDH3B (isocitrate dehydrogenase (NAD(+)) 3 non-catalytic subunit beta)
- IDH3G (isocitrate dehydrogenase (NAD(+)) 3 non-catalytic subunit gamma)
- MDH2 (malate dehydrogenase 2)
- MPC1 (mitochondrial pyruvate carrier 1)
- OGDH (oxoglutarate dehydrogenase)
- PC (pyruvate carboxylase)
- PDHA1 (pyruvate dehydrogenase E1 subunit alpha 1)
- PDHB (pyruvate dehydrogenase E1 subunit beta)
- SDHA (succinate dehydrogenase complex flavoprotein subunit A)
- SDHB (succinate dehydrogenase complex iron sulfur subunit B)
- SDHC (succinate dehydrogenase complex subunit C)
- SDHD (succinate dehydrogenase complex subunit D)
- SUCLG1 (succinate-CoA ligase GDP/ADP-forming subunit alpha)
- SUCLG2 (succinate-CoA ligase GDP-forming subunit beta)
